MapMan bin: Cellular respiration > oxidative phosphorylation > NADH dehydrogenase complex > non-core modules > carbonic anhydrase component (gamma-CA)
Species: Solanum tuberosum
Database: MapMan bin assignment (PLAZA 5.0)
Identifier: 2.4.1.4.10
Parent bin: Cellular respiration > oxidative phosphorylation > NADH dehydrogenase complex > non-core modules

Genes assigned to this bin (3):
- LOC102577772 (transcription factor APFI-like)
- LOC102586209 (gamma carbonic anhydrase 1, mitochondrial-like)
- LOC102597275 (gamma carbonic anhydrase 2, mitochondrial-like)
